CTP biosynthesis via salvage pathway in Poecile atricapillus

Class: Pyrimidine metabolism. Proteins placed by automatic annotation (unreviewed entries).

Sub-pathway: CTP from cytidine
Step 1 of 3: uridine/cytidine kinase (EC 2.7.1.48). Genes: Uck2 (POEATR_R03652, A0A7K7QDU0), Uck1 (POEATR_R14210, A0A7K7QSR8)
  uridine + ATP = UMP + ADP + H(+) [RHEA:16825]
  cytidine + ATP = CMP + ADP + H(+) [RHEA:24674]
Step 1 of 3: uridine/cytidine kinase (EC 2.7.1.48). Genes: Uckl1_0 (POEATR_R09737, A0A7K7QS36)
  cytidine + ATP = CMP + ADP + H(+) [RHEA:24674]
  uridine + ATP = UMP + ADP + H(+) [RHEA:16825]
